MapMan bin: Lipid metabolism > glycerolipid biosynthesis > phosphatidate > endoplasmic reticulum phosphatidate biosynthesis > glycerol-3-phosphate acyltransferase (GPAT4-8)
Species: Cardamine hirsuta
Database: MapMan bin assignment (PLAZA 5.0)
Identifier: 5.2.1.2.2
Parent bin: Lipid metabolism > glycerolipid biosynthesis > phosphatidate > endoplasmic reticulum phosphatidate biosynthesis

Genes assigned to this bin (6):
CARHR000740 CARHR085980 CARHR248510 CARHR248500 CARHR206790 CARHR132690
